Phosphatidylglycerol biosynthesis in Fusarium proliferatum ET1

Class: Phospholipid metabolism. Proteins placed by automatic annotation (unreviewed entries).

Sub-pathway: phosphatidylglycerol from CDP-diacylglycerol
Step 1 of 2: CDP-diacylglycerol--glycerol-3-phosphate 1-phosphatidyltransferase (EC 2.7.8.5). Genes: FPRO_10401 (A0A1L7VJQ1)
  a CDP-1,2-diacyl-sn-glycerol + sn-glycerol 3-phosphate = a 1,2-diacyl-sn-glycero-3-phospho-(1'-sn-glycero-3'-phosphate) + CMP + H(+) [RHEA:12593]
